One subsystem of 70348.3 (emmamglass/ProbioticsAndWomensHealth), a genome-scale metabolic model of Acinetobacter dispersus: 9 reactions and 10 genes.
The model file names no subsystems; reactions are grouped by the subsystem or pathway that their identifiers have in BiGG, VMH, KEGG or MetaCyc, so a group may be only a fragment of its pathway.
Identifiers like ads:FPL17_14480 are KEGG genes, often of other species, which seem to stand in for this genome's matching genes.

1. 5'-deoxy-5-fluorocytidine aminohydrolase, EC 3.5.4.5
   5'-Deoxy-5-fluorocytidine + H2O + H+ <=> Doxifluridine + NH3  (cytosol)
   Genes: ads:FPL17_14480

2. acetyl-CoA:acetylhydrazine N-acetyltransferase, EC 2.3.1.5
   Acetylhydrazine + Acetyl-CoA => Diacetylhydrazine + CoA  (cytosol)
   Genes: agu:AS4_31350

3. acetyl-CoA: isoniazid N-acetyltransferase, EC 2.3.1.5
   Isoniazid + Acetyl-CoA => N-Acetylisoniazid + CoA  (cytosol)
   Genes: agu:AS4_31350

4. ATP:5-fluorouridine 5'-phosphotransferase, EC 2.7.1.48
   5-Fluorouridine + ATP <=> 5-Fluorouridine monophosphate + ADP + H+  (cytosol)
   Genes: brr:C1N80_08300

5. 6-Methylthiopurine 5'-Monophosphate Ribonucleotide:Diphosphate Phospho-D-Ribosyltransferase, EC 2.4.2.8
   6-Methylmercaptopurine + PRPP <=> 6-Methylthioinosine-5'-monophosphate + PPi + H+  (cytosol)
   Genes: ads:FPL17_14335

6. 6-Thioinosine 5'-Monophosphate:Diphosphate Phospho-D-Ribosyltransferase, EC 2.4.2.8
   Mercaptopurine + PRPP <=> 6-Thioinosine 5'-monophosphate + PPi + H+  (cytosol)
   Genes: ads:FPL17_14335

7. 6-thioinosine 5'-monophosphate:NAD+ oxidoreductase, EC 1.1.1.205
   6-Thioinosine 5'-monophosphate + H2O + NAD <=> 6-Thioxanthine 5'-monophosphate + NADH + H+  (cytosol)
   Genes: ads:FPL17_15185 or cau:Caur_0616 or ppac:PAP_00535

8. 6-Thioxanthine 5'-Monophosphate:L-Glutamine Amido-Ligase (Amp-Forming), EC 6.3.5.2
   H2O + ATP + L-Glutamine + 6-Thioxanthine 5'-monophosphate <=> 6-Thioguanosine monophosphate + PPi + AMP + L-Glutamate + 3 H+  (cytosol)
   Genes: dko:I596_3469 or ads:FPL17_13605 or ads:FPL17_07630

9. 6-Thioguanosine Monophosphate:Diphosphate Phospho-D-Ribosyltransferase, EC 2.4.2.8
   Thioguanine + PRPP <=> PPi + H+ + 6-Thioguanosine monophosphate  (cytosol)
   Genes: ads:FPL17_14335

Subsystem: Drug metabolism - other enzymes